Target: Polr3b
Organism: Rattus norvegicus (translated from human by orthology)
Identifier: D3ZV30

Regulation collected from pathway and interaction resources:
Signalling regulators without a cited paper, each activates Polr3b: Nfia, Nfic, Nfix, Ssb, Ssbl1 [Wang]
Binding partners, no direction known: A6I4J0 [HINT, InnateDB; PMID 33558766, 35271311, 19631370]; A6I8T2 [HINT, Wang; PMID 26496610, 33335104, 33558764, 33558766, 33674783, 33961781, 34675218, 35271311, 37165065]; A6JS83 [HINT, Wang; PMID 33335104, 33558764, 33558766, 33674783, 34675218, 35271311, 37165065]; A6K758 [HINT, Wang; PMID 33674783, 35271311, 37165065]; F1LZN9 [HINT, Wang; PMID 33335104, 33558764, 33558766, 33674783, 34675218, 35271311, 37165065]; Polr2e [HINT, Wang; PMID 33558764, 33961781, 35271311]; Polr2f [HINT, Wang; PMID 26496610, 33335104, 33558764, 33558766, 33674783, 33961781, 34675218, 35271311, 37165065]; Polr2l-ps1 [HINT, Wang; PMID 33335104, 33558764, 33558766, 33674783, 33961781, 34675218, 35271311, 37165065]; Polr2sl1 [HINT, Wang; PMID 33335104, 33558764, 33558766, 33674783, 33961781, 34675218, 35271311, 37165065]; Polr3a [HINT, Wang; PMID 33335104, 33558764, 33558766, 33674783, 34675218, 35271311, 37165065]; Polr3d [HINT, Wang; PMID 33335104, 33558764, 33558766, 33674783, 33961781, 34675218, 35271311, 37165065]; Polr3h [HINT, Wang; PMID 33335104, 33558764, 33558766, 33674783, 33961781, 34675218, 35271311, 37165065]